Organism: Spizellomyces punctatus DAOM BR117. Proteins placed by automatic annotation (unreviewed entries).

Sub-pathway: N(2)-acetyl-L-ornithine from L-glutamate
Step 1 of 4: amino-acid N-acetyltransferase (EC 2.3.1.1). Genes: SPPG_08844 (A0A0L0HTN3)
  L-glutamate + acetyl-CoA = N-acetyl-L-glutamate + CoA + H(+) [RHEA:24292]
Step 1 of 4: amino-acid N-acetyltransferase (EC 2.3.1.1); glutamate N-acetyltransferase (EC 2.3.1.35). Genes: SPPG_00109 (A0A0L0HTC7)
  L-glutamate + acetyl-CoA = N-acetyl-L-glutamate + CoA + H(+) [RHEA:24292]
  N(2)-acetyl-L-ornithine + L-glutamate = N-acetyl-L-glutamate + L-ornithine [RHEA:15349]

Not placed at a step:
Other members. Genes: SPPG_08285 (A0A0L0H646), SPPG_07423 (A0A0L0HA17), SPPG_00734 (A0A0L0HVC2)

Pathway: L-arginine biosynthesis (amino-acid biosynthesis) in Spizellomyces punctatus DAOM BR117.
